Organism: Oryza sativa Japonica Group
Source: MapMan bin assignment (MapMan store resource 541)

Genes assigned to this bin (2):
- LOC4349430 (chlorophyllide a oxygenase, chloroplastic-like)
- LOC4349433 (chlorophyllide a oxygenase, chloroplastic-like)

MapMan bin: Coenzyme metabolism > chlorophyll metabolism > chlorophyll biosynthesis > chlorophyllide a oxygenase (CAO)
Identifier: 7.13.1.6
Parent bin: Coenzyme metabolism > chlorophyll metabolism > chlorophyll biosynthesis
